Pathway: Polycomb repressive complex - Musa acuminata (dessert banana)
KEGG pathway mus03083
Organism: Musa acuminata (dessert banana) (Eukaryotes > Plants > Monocots > Banana family)
The steps and any description are KEGG's general ones. This genome's genes are matched to them by orthology.
Class: Genetic Information Processing > Chromosome

## Genes
  103996916: histone-lysine N-methyltransferase EZ3 isoform X1 [K11430; EC 2.1.1.356]
  103986339: polycomb group protein FIE2 [K11462]
  103991222: WD-40 repeat-containing protein MSI4-like isoform X1 [K10752]
  103983542: WD-40 repeat-containing protein MSI1-like [K10752]
  103980961: WD-40 repeat-containing protein MSI4 [K10752]
  103982241: WD-40 repeat-containing protein MSI1 [K10752]
  103995560: histone-binding protein MSI1 [K10752]
  103998839: histone-binding protein MSI1 [K10752]
  103983538: probable UDP-N-acetylglucosamine--peptide N-acetylglucosaminyltransferase SEC [K09667; EC 2.4.1.255]
  103979090: probable UDP-N-acetylglucosamine--peptide N-acetylglucosaminyltransferase SPINDLY [K09667; EC 2.4.1.255]
  103978537: probable UDP-N-acetylglucosamine--peptide N-acetylglucosaminyltransferase SEC [K09667; EC 2.4.1.255]
  103997645: putative E3 ubiquitin-protein ligase RING1b isoform X1 [K10695; EC 2.3.2.27]
  103982107: putative E3 ubiquitin-protein ligase RING1a [K10695; EC 2.3.2.27]
  103991022: putative E3 ubiquitin-protein ligase RING1a isoform X1 [K10695; EC 2.3.2.27]
  103984074: ubiquitin-conjugating enzyme E2-17 kDa-like [K06689; EC 2.3.2.23]
  103980942: ubiquitin-conjugating enzyme E2 28 [K06689; EC 2.3.2.23]
  103978407: ubiquitin-conjugating enzyme E2-17 kDa-like [K06689; EC 2.3.2.23]
  103999319: ubiquitin-conjugating enzyme E2 10-like [K06689; EC 2.3.2.23]
  103977954: ubiquitin-conjugating enzyme E2-17 kDa-like [K06689; EC 2.3.2.23]
  103999238: ubiquitin-conjugating enzyme E2 5A [K06689; EC 2.3.2.23]
  103980245: ubiquitin-conjugating enzyme E2 28-like isoform X2 [K06689; EC 2.3.2.23]
  103981101: ubiquitin-conjugating enzyme E2 28-like [K06689; EC 2.3.2.23]
  103981527: ubiquitin-conjugating enzyme E2 28 isoform X1 [K06689; EC 2.3.2.23]
  103983265: ubiquitin-conjugating enzyme E2-17 kDa [K06689; EC 2.3.2.23]
  103984185: ubiquitin-conjugating enzyme E2-17 kDa [K06689; EC 2.3.2.23]
  103985502: ubiquitin-conjugating enzyme E2-17 kDa-like [K06689; EC 2.3.2.23]
  103989971: ubiquitin-conjugating enzyme E2-17 kDa-like [K06689; EC 2.3.2.23]
  103992749: ubiquitin-conjugating enzyme E2 28 [K06689; EC 2.3.2.23]
  103997747: ubiquitin-conjugating enzyme E2 5A-like isoform X3 [K06689; EC 2.3.2.23]
  103997750: ubiquitin-conjugating enzyme E2-17 kDa-like [K06689; EC 2.3.2.23]
  103999687: ubiquitin-conjugating enzyme E2 10 isoform X2 [K06689; EC 2.3.2.23]
  103978721: ubiquitin-conjugating enzyme E2-17 kDa-like [K06689; EC 2.3.2.23]
  103987056: ubiquitin-conjugating enzyme E2 10-like [K06689; EC 2.3.2.23]
  103989630: ubiquitin-conjugating enzyme E2-17 kDa-like [K06689; EC 2.3.2.23]
  103996068: ubiquitin-conjugating enzyme E2-17 kDa-like [K06689; EC 2.3.2.23]
  103997002: ubiquitin-conjugating enzyme E2-17 kDa-like [K06689; EC 2.3.2.23]
  103992111: ubiquitin-conjugating enzyme E2 5B [K06689; EC 2.3.2.23]
  103994836: ubiquitin carboxyl-terminal hydrolase 2 [K11844; EC 3.4.19.12]
  103976256: SKP1-like protein 1A [K03094]
  103994523: SKP1-like protein 1A isoform X2 [K03094]
  103970613: SKP1-like protein 1A [K03094]
  103979513: SKP1-like protein 1A [K03094]
  103980632: SKP1-like protein 1B [K03094]
  103980656: SKP1-like protein 1B [K03094]
  103998820: SKP1-like protein 1A [K03094]
  104000474: SKP1-like protein 1A [K03094]
  103970908: SKP1-like protein 12 [K03094]
  103970909: SKP1-like protein 11 [K03094]
  103983425: SKP1-like protein 1A [K03094]
  103983426: SKP1-like protein 3 [K03094]
  103994423: SKP1-like protein 1A [K03094]
  103995563: SKP1-like protein 1A [K03094]
  103985461: SKP1-like protein 1B [K03094]
  103983512: ubiquitin carboxyl-terminal hydrolase 13 [K11838; EC 3.4.19.12]
  104000824: ubiquitin carboxyl-terminal hydrolase 13-like [K11838; EC 3.4.19.12]
  103982969: ubiquitin carboxyl-terminal hydrolase 13-like [K11838; EC 3.4.19.12]
  103982495: ubiquitin carboxyl-terminal hydrolase 12-like [K11838; EC 3.4.19.12]
  103981956: putative casein kinase II subunit beta-4 isoform X3 [K03115]
  103994600: casein kinase II subunit beta-1 [K03115]
  103982370: putative casein kinase II subunit beta-4 [K03115]
  103976781: casein kinase II subunit beta-1-like [K03115]
  103975875: putative casein kinase II subunit beta-4 [K03115]
  103982661: putative casein kinase II subunit beta-4 [K03115]
  103987590: casein kinase II subunit beta-3 isoform X2 [K03115]
  103973172: casein kinase II subunit beta-1-like [K03115]
  103968494: WD repeat-containing protein LWD1-like [K11805]
  103982435: protein TRANSPARENT TESTA GLABRA 1-like [K11805]
  103984657: protein TRANSPARENT TESTA GLABRA 1-like [K11805]
  103987586: WD repeat-containing protein LWD1-like [K11805]
  103977477: testis-expressed sequence 10 protein isoform X2 [K14827]
  103992311: probable histone acetyltransferase HAC-like 1 [K04498; EC 2.3.1.48]
  103983978: probable histone acetyltransferase HAC-like 1 isoform X1 [K04498; EC 2.3.1.48]
  103969702: probable histone acetyltransferase HAC-like 1 isoform X1 [K04498; EC 2.3.1.48]
  103987365: histone acetyltransferase HAC1-like isoform X1 [K04498; EC 2.3.1.48]
  103989995: probable histone acetyltransferase HAC-like 1 isoform X1 [K04498; EC 2.3.1.48]
  103978468: transcription factor-like protein DPB [K04683]
  103975418: transcription factor-like protein DPB [K04683]
  103990889: COMPASS-like H3K4 histone methylase component WDR5B [K14963]
  103976011: COMPASS-like H3K4 histone methylase component WDR5A [K14963]
  103981131: COMPASS-like H3K4 histone methylase component WDR5A [K14963]
  103984086: probable histone deacetylase 19 [K06067; EC 3.5.1.98]
  103988040: histone deacetylase 9 isoform X1 [K06067; EC 3.5.1.98]
  103993882: histone deacetylase 19-like [K06067; EC 3.5.1.98]
  103973561: histone deacetylase 6 [K06067; EC 3.5.1.98]
  103976450: probable histone deacetylase 19 [K06067; EC 3.5.1.98]
  103985790: histone deacetylase 19-like [K06067; EC 3.5.1.98]
  103972926: histone deacetylase 19 [K06067; EC 3.5.1.98]
